A KEGG organism pathway
Organism: Acidipropionibacterium acidipropionici ATCC 4875 (Prokaryotes > Bacteria > Actinomycetota > Acidipropionibacterium)
The steps and any description are KEGG's general ones. This genome's genes are matched to them by orthology.

Reaction sequence 1:
Step 1: Nitrate => Nitrite. Nitrite + Acceptor + H2O <=> Nitrate + Reduced acceptor (R00798, EC 1.7.99.-). Catalysed by nitrate reductase / nitrite oxidoreductase, alpha subunit: narG (PACID_02700); nitrate reductase / nitrite oxidoreductase, beta subunit: narH (PACID_02710); nitrate reductase gamma subunit: PACID_02730. Alternatively: Nitrate + Hydroquinone <=> Nitrite + Quinone + H2O (R09497, EC 1.7.5.1). Catalysed by nitrate reductase / nitrite oxidoreductase, alpha subunit: narG; nitrate reductase / nitrite oxidoreductase, beta subunit: narH; nitrate reductase gamma subunit: PACID_02730.
Step 2: Nitrite => Ammonia. Ammonia + 3 NAD+ + 2 H2O <=> Nitrite + 3 NADH + 3 H+ (R00787, EC 1.7.1.15). Catalysed by nitrite reductase (NADH) small subunit: PACID_33080.

Further reactions:
  Nitric oxide => Nitrous oxide. 2 Nitric oxide + 2 Ferrocytochrome c + 2 H+ <=> Nitrous oxide + 2 Ferricytochrome c + H2O (R00294, EC 1.7.2.5). Catalysed by nitric oxide reductase subunit B: PACID_27170, PACID_31710.
  Carbamoyl phosphate => Carbamate. ATP + Carbamate <=> ADP + Carbamoyl phosphate (R01395, EC 2.7.2.2). Catalysed by carbamate kinase: arcC (PACID_05500).
  Ammonia => L-Glutamine. ATP + L-Glutamate + Ammonia <=> ADP + Orthophosphate + L-Glutamine (R00253, EC 6.3.1.2). Catalysed by glutamine synthetase: PACID_11930, glnA (PACID_12010).
  L-Glutamate <=> Ammonia. L-Glutamate + NADP+ + H2O <=> 2-Oxoglutarate + Ammonia + NADPH + H+ (R00248, EC 1.4.1.13, 1.4.1.4). Catalysed by glutamate dehydrogenase (NADP+): PACID_22010; glutamate synthase (NADPH) large chain: PACID_18210; glutamate synthase (NADPH) small chain: gltD (PACID_18200).
  L-Glutamine => L-Glutamate. 2 L-Glutamate + NADP+ <=> L-Glutamine + 2-Oxoglutarate + NADPH + H+ (R00114, EC 1.4.1.13). Catalysed by glutamate synthase (NADPH) large chain: PACID_18210; glutamate synthase (NADPH) small chain: gltD.
  CO2 => HCO3-. HCO3- + H+ <=> CO2 + H2O (R10092, EC 4.2.1.1). Catalysed by carbonic anhydrase: PACID_16140.
  Hydroxylamine => Ammonia. Ammonia + NAD+ + H2O <=> Hydroxylamine + NADH + H+ (R00143, EC 1.7.99.1). Catalysed by hydroxylamine reductase: PACID_02630.

Other genes on the map:
  PACID_02670: Transporter, major facilitator family protein [K02575]

The pathway described above: Nitrogen metabolism - Acidipropionibacterium acidipropionici ATCC 4875
KEGG pathway pbo00910
Class: Metabolism > Energy metabolism
